One subsystem of 138851.4 (emmamglass/ProbioticsAndWomensHealth), a genome-scale metabolic model of Treponema parvum: 3 reactions and 1 gene.
The model file names no subsystems; reactions are grouped by the subsystem or pathway that their identifiers have in BiGG, VMH, KEGG or MetaCyc, so a group may be only a fragment of its pathway.
Identifiers like llr:llh_4810 are KEGG genes, often of other species, which seem to stand in for this genome's matching genes.

- 2-Phenyl-1,3-propanediol monocarbamate + NAD <-> 3-Carbamoyl-2-phenylpropionaldehyde + NADH + H+ in the cytosol. 2-phenyl-1,3-propanediol monocarbamate:NAD+ oxidoreductase (EC 1.1.1.1), encoded by llr:llh_4810.
- 4-Hydroxy-5-phenyltetrahydro-1,3-oxazin-2-one + NAD -> 5-Phenyl-1,3-oxazinane-2,4-dione + NADH + H+ in the cytosol. 4-hydroxy-5-phenyltetrahydro-1,3-oxazin-2-one:NAD+ oxidoreductase (EC 1.1.1.1), encoded by llr:llh_4810.
- Aldophosphamide + NADH + H+ <-> Alcophosphamide + NAD in the cytosol. alcophosphamide:NAD+ oxidoreductase (EC 1.1.1.1), encoded by llr:llh_4810.

Subsystem: Drug metabolism - cytochrome P450